Pathway: Phenylalanine metabolism - Pseudochrobactrum algeriensis
KEGG pathway pscq00360
Organism: Pseudochrobactrum algeriensis (Prokaryotes > Bacteria > Alphaproteobacteria > Pseudochrobactrum)
The steps and any description are KEGG's general ones. This genome's genes are matched to them by orthology.
Only part of this genome's gene assignments is listed here.
Class: Metabolism > Amino acid metabolism

Reactions
  5-Carboxy-2-pentenoyl-CoA => (3S)-3-Hydroxyadipyl-CoA. 5-Carboxy-2-pentenoyl-CoA + H2O <=> (3S)-3-Hydroxyadipyl-CoA (R06942, EC 4.2.1.17). Catalysed by enoyl-CoA hydratase: KHQ08_03470, KHQ08_17805.
  Phenylpyruvate <=> L-Phenylalanine. L-Phenylalanine + 2-Oxoglutarate <=> Phenylpyruvate + L-Glutamate (R00694, EC 2.6.1.1, 2.6.1.9). Catalysed by aspartate aminotransferase: KHQ08_00295, KHQ08_12105; histidinol-phosphate aminotransferase: KHQ08_16700.
